Pathway: Thiamine metabolism - Streptococcus pseudoporcinus
KEGG pathway spsu00730
Organism: Streptococcus pseudoporcinus (Prokaryotes > Bacteria > Bacilli > Streptococcus)
Projected from a reference pathway through KEGG orthologs, so not all of it need apply to this organism.
Class: Metabolism > Metabolism of cofactors and vitamins

## Reactions
* Adenylyl-[sulfur-carrier protein] => Thiocarboxy-[sulfur-carrier protein]. [Enzyme]-S-sulfanylcysteine + Adenylyl-[sulfur-carrier protein] + Reduced acceptor <=> AMP + Thiocarboxy-[sulfur-carrier protein] + [Enzyme]-cysteine + Acceptor (R07461, EC 2.8.1.4). Catalysed by tRNA uracil 4-sulfurtransferase: thiI (NCTC13786_02036).
* Thiamin monophosphate => Thiamine. Thiamin monophosphate + H2O <=> Thiamine + Orthophosphate (R02135, EC 3.1.3.100). Catalysed by ribosome biogenesis GTPase / thiamine phosphate phosphatase: engC (NCTC13786_01413).
* Thiamine => Thiamin diphosphate. ATP + Thiamine <=> AMP + Thiamin diphosphate (R00619, EC 2.7.6.2). Catalysed by thiamine pyrophosphokinase: thiN (NCTC13786_01415).
* Thiamin diphosphate => Thiamin monophosphate. Thiamin diphosphate + H2O <=> Thiamin monophosphate + Orthophosphate (R00615, EC 3.6.1.-). Catalysed by ribosome biogenesis GTPase / thiamine phosphate phosphatase: engC.
* Thiamin diphosphate => Thiamin triphosphate. Thiamin diphosphate + ADP <=> Thiamin triphosphate + AMP (R11319, EC 2.7.4.3). Catalysed by adenylate kinase: adk (NCTC13786_01114).
* [Enzyme]-cysteine + L-Cysteine => [Enzyme]-S-sulfanylcysteine. [Enzyme]-cysteine + L-Cysteine <=> [Enzyme]-S-sulfanylcysteine + L-Alanine (R07460, EC 2.8.1.7). Catalysed by cysteine desulfurase: prsA2 (NCTC13786_00172), iscS (NCTC13786_02035).
